# Fructose and mannose metabolism - Kocuria flava
KEGG pathway kfv00051
Organism: Kocuria flava (Prokaryotes > Bacteria > Actinomycetota > Kocuria)
The steps and any description are KEGG's general ones. This genome's genes are matched to them by orthology.
Class: Metabolism > Carbohydrate metabolism

## GDP-Man biosynthesis, Fru-6P => GDP-Man (module M01000, complete in this genome)
1. D-Fructose 6-phosphate <=> D-Mannose 6-phosphate. D-Mannose 6-phosphate <=> D-Fructose 6-phosphate (R00772, EC 5.3.1.8). Catalysed by mannose-6-phosphate isomerase: AS188_00320.
2. D-Mannose 6-phosphate <=> D-Mannose 1-phosphate (R01818, EC 5.4.2.8). Catalysed by phosphomannomutase: manB (AS188_00325), AS188_07950.
3. D-Mannose 1-phosphate => GDP-mannose. GTP + D-Mannose 1-phosphate <=> Diphosphate + GDP-mannose (R00885, EC 2.7.7.13). Catalysed by mannose-1-phosphate guanylyltransferase: AS188_06970.

## GDP-L-Fuc biosynthesis, GDP-Man => GDP-L-Fuc (module M01016, complete in this genome)
1. GDP-mannose => GDP-4-dehydro-6-deoxy-D-mannose. GDP-mannose <=> GDP-4-dehydro-6-deoxy-D-mannose + H2O (R00888, EC 4.2.1.47). Catalysed by GDPmannose 4,6-dehydratase: AS188_07610.
2. GDP-4-dehydro-6-deoxy-D-mannose => GDP-L-fucose. GDP-L-fucose + NADP+ <=> GDP-4-dehydro-6-deoxy-D-mannose + NADPH + H+ (R05692, EC 1.1.1.271). Catalysed by GDP-L-fucose synthase: AS188_07605.

## Further reactions
* D-Fructose => D-Fructose 6-phosphate. ATP + D-Fructose <=> ADP + D-Fructose 6-phosphate (R00760, EC 2.7.1.4). Catalysed by fructokinase: AS188_04535, AS188_05785.
* D-Fructose 6-phosphate => D-Fructose 1,6-bisphosphate. ATP + D-Fructose 6-phosphate <=> ADP + D-Fructose 1,6-bisphosphate (R00756, EC 2.7.1.11). Catalysed by ATP-dependent phosphofructokinase / diphosphate-dependent phosphofructokinase: AS188_10385, AS188_14200.
* D-Fructose 6-phosphate <=> D-Fructose 1,6-bisphosphate. Diphosphate + D-Fructose 6-phosphate <=> Orthophosphate + D-Fructose 1,6-bisphosphate (R00764, EC 2.7.1.90). Catalysed by ATP-dependent phosphofructokinase / diphosphate-dependent phosphofructokinase: AS188_10385, AS188_14200.
* D-Fructose 1,6-bisphosphate <=> D-Glyceraldehyde 3-phosphate. D-Fructose 1,6-bisphosphate <=> Glycerone phosphate + D-Glyceraldehyde 3-phosphate (R01068, EC 4.1.2.13). Catalysed by fructose-bisphosphate aldolase, class II: AS188_01345.
* D-Glyceraldehyde 3-phosphate <=> Glycerone phosphate (R01015, EC 5.3.1.1). Catalysed by triosephosphate isomerase (TIM): AS188_09635.
* D-Fructose 1-phosphate <=> Glycerone phosphate + D-Glyceraldehyde (R02568, EC 4.1.2.13). Catalysed by fructose-bisphosphate aldolase, class II: AS188_01345.
* D-Fructose 1-phosphate => D-Fructose 1,6-bisphosphate. ATP + D-Fructose 1-phosphate <=> ADP + D-Fructose 1,6-bisphosphate (R13203, EC 2.7.1.56). Catalysed by 1-phosphofructokinase: AS188_06515.
* D-Fructose => D-Fructose 1-phosphate. Protein N(pi)-phospho-L-histidine + D-Fructose <=> Protein histidine + D-Fructose 1-phosphate (R03232, EC 2.7.1.202). Catalysed by fructose PTS system EIIBC or EIIC component: AS188_06520.
* D-Allose 6-phosphate <=> D-Allulose 6-phosphate (R09030, EC 5.3.1.6). Catalysed by ribose 5-phosphate isomerase B: AS188_12000.
* D-Mannitol 1-phosphate <=> D-Fructose 6-phosphate. D-Mannitol 1-phosphate + NAD+ <=> D-Fructose 6-phosphate + NADH + H+ (R00758, EC 1.1.1.17). Catalysed by mannitol-1-phosphate 5-dehydrogenase: AS188_13855.
* Mannitol => D-Mannitol 1-phosphate. Protein N(pi)-phospho-L-histidine + Mannitol <=> Protein histidine + D-Mannitol 1-phosphate (R02704, EC 2.7.1.197). Catalysed by mannitol PTS system EIICBA or EIICB component: AS188_13860.

## Compounds on the reference map, across all species
D-Fructose 6-phosphate; D-Fructose; GDP-mannose; Glycerone phosphate; D-Glyceraldehyde 3-phosphate; D-Mannose; (S)-Lactate; L-Sorbose; alpha-D-Glucose; D-Mannose 6-phosphate; GDP-L-fucose; D-Fructose 1,6-bisphosphate; Mannitol; (S)-Lactaldehyde; Mannan; L-Rhamnose; D-Glyceraldehyde; D-Mannose 1-phosphate; D-Mannitol 1-phosphate; beta-D-Fructose 2,6-bisphosphate; D-Sorbitol; L-Rhamnulose; GDP-D-mannuronate; L-Fucose; D-Fructose 1-phosphate; Sorbitol 6-phosphate; L-Fuculose 1-phosphate; L-Rhamnulose 1-phosphate; GDP-4-dehydro-6-deoxy-D-mannose; Fructan; D-Allose; L-Fuconate; L-Fuculose; (Alginate)n; L-Rhamnonate; L-Rhamnofuranose; 1,4-beta-D-Mannan; Sorbose 1-phosphate; D-Allose 6-phosphate; GDP-6-deoxy-D-talose; L-Fucose 1-phosphate; L-Rhamnono-1,4-lactone; GDP-6-deoxy-D-mannose; beta-D-Fructose 2-phosphate; 2-Dehydro-3-deoxy-L-fuconate; 2-Dehydro-3-deoxy-L-rhamnonate; (beta-D-Mannuronate)n; Oligouronide with 4-deoxy-alpha-L-erythro-hex-4-enopyranuronosyl group; ADP-mannose; 2-(alpha-D-Mannosyl)-3-phosphoglycerate; 2-O-(alpha-D-Mannosyl)-D-glycerate; L-Fucono-1,5-lactone; D-Allulose 6-phosphate; 2,4-Diketo-3-deoxy-L-fuconate; beta-L-Fucopyranose

## Modules complete in this genome
* GDP-L-Fuc biosynthesis, GDP-Man => GDP-L-Fuc (M01016)
* GDP-Man biosynthesis, Fru-6P => GDP-Man (M01000)

## Related pathways
* Glycolysis / Gluconeogenesis; Galactose metabolism; Ascorbate and aldarate metabolism; Amino sugar and nucleotide sugar metabolism; Pyruvate metabolism
